Tetrahydrofolate biosynthesis in Rissa tridactyla

Class: Cofactor biosynthesis. Proteins placed by automatic annotation (unreviewed entries).

Sub-pathway: 5,6,7,8-tetrahydrofolate from 7,8-dihydrofolate
Step 1 of 1: dihydrofolate reductase (EC 1.5.1.3). Genes: Dhfr (RISTRI_R10410, A0A7L3T6W2)
  (6S)-5,6,7,8-tetrahydrofolate + NADP(+) = 7,8-dihydrofolate + NADPH + H(+) [RHEA:15009]
